L-leucine biosynthesis in Eubacterium ruminantium

Class: Amino-acid biosynthesis. Proteins placed by automatic annotation (unreviewed entries).

Sub-pathway: L-leucine from 3-methyl-2-oxobutanoate
Step 1 of 4: 2-isopropylmalate synthase (EC 2.3.3.13). Genes: leuA (SAMN02745110_00850, A0A1T4LGN2)
  3-methyl-2-oxobutanoate + acetyl-CoA + H2O = (2S)-2-isopropylmalate + CoA + H(+) [RHEA:21524]
Step 2 of 4: 3-isopropylmalate dehydratase (EC 4.2.1.33). Genes: leuC (SAMN02745110_01223, A0A1T4MGN7), leuD (SAMN02745110_01221, A0A1T4MH72)
  (2R,3S)-3-isopropylmalate = (2S)-2-isopropylmalate [RHEA:32287]
Step 3 of 4: 3-isopropylmalate dehydrogenase (EC 1.1.1.85). Genes: leuB (SAMN02745110_01220, A0A1T4MH35)
  (2R,3S)-3-isopropylmalate + NAD(+) = 4-methyl-2-oxopentanoate + CO2 + NADH [RHEA:32271]
Step 4 of 4: branched-chain-amino-acid transaminase (EC 2.6.1.42). Genes: SAMN02745110_02069 (A0A1T4PNX1)
  L-valine + 2-oxoglutarate = 3-methyl-2-oxobutanoate + L-glutamate [RHEA:24813]
  L-leucine + 2-oxoglutarate = 4-methyl-2-oxopentanoate + L-glutamate [RHEA:18321]
  L-isoleucine + 2-oxoglutarate = (S)-3-methyl-2-oxopentanoate + L-glutamate [RHEA:24801]
